L-methionine biosynthesis via de novo pathway in Leptospira harrisiae

Class: Amino-acid biosynthesis. Proteins placed by automatic annotation (unreviewed entries).

Sub-pathway: L-homocysteine from O-succinyl-L-homoserine
Step 1 of 1. Genes: metZ (CH364_13480, A0A2N0AHJ4)
  O-succinyl-L-homoserine + hydrogen sulfide = L-homocysteine + succinate [RHEA:27826]

Sub-pathway: L-homoserine from L-aspartate
Step 1 of 3: aspartate kinase (EC 2.7.2.4). Genes: CH364_16035 (A0A2N0AHC0)
  L-aspartate + ATP = 4-phospho-L-aspartate + ADP [RHEA:23776]
Step 3 of 3: homoserine dehydrogenase (EC 1.1.1.3). Genes: CH364_15470 (A0A2N0AH22)
  L-homoserine + NADP(+) = L-aspartate 4-semialdehyde + NADPH + H(+) [RHEA:15761]

Sub-pathway: L-methionine from L-homocysteine (MetH route)
Step 1 of 1: methionine synthase (EC 2.1.1.13). Genes: CH364_16325 (A0A2N0AG24)
  (6S)-5-methyl-5,6,7,8-tetrahydrofolate + L-homocysteine = (6S)-5,6,7,8-tetrahydrofolate + L-methionine [RHEA:11172]

Sub-pathway: O-acetyl-L-homoserine from L-homoserine
Step 1 of 1: homoserine O-acetyltransferase (EC 2.3.1.31). Genes: metXA (CH364_06860, A0A2N0ANK0)
  L-homoserine + acetyl-CoA = O-acetyl-L-homoserine + CoA [RHEA:13701]

Not placed at a step:
Other members. Genes: asd (CH364_16695, A0A2N0AGB8)
